EMBL GEMs Bacillus gottheilii FJAT 2394: Membrane bioenergetics
Organism: Bacillus gottheilii FJAT 2394
4 reactions and 9 genes.
The model file names no subsystems; reactions are grouped by the subsystem or pathway that their identifiers have in BiGG, VMH, KEGG or MetaCyc, so a group may be only a fragment of its pathway.

reaction | equation | compartment | EC | gene rule | PMID
FMNRy: FMN reductase  NADPH dependent | FMN + H+ + NADPH => NADP+ + Flavin mononucleotide reduced | cytosol | - | WP_066448230.1 | -
CYTB_B2: Menaquinol oxidase  71 protons | 2 H+ [cytosol] + 0.5 O2 [cytosol] + Menaquinol 7 [cytosol] => H2O [cytosol] + 2 H+ [extracellular space] + Menaquinone 7 [cytosol] | several | - | WP_066448548.1 and WP_082851720.1 | -
NADH4: NADH dehydrogenase  Menaquinone 7  no proton | H+ + NADH + Menaquinone 7 => NAD+ + Menaquinol 7 | cytosol | - | WP_066442790.1 or WP_066442798.1 | -
CYTB_B3: Menauinol oxidase  72 protons | 4 H+ [cytosol] + 0.5 O2 [cytosol] + Menaquinol 7 [cytosol] => H2O [cytosol] + 4 H+ [extracellular space] + Menaquinone 7 [cytosol] | several | - | WP_066445065.1 and WP_066445068.1 and WP_066445071.1 and WP_066445073.1 | -